Gluconeogenesis in Prosthecochloris marina

Class: Carbohydrate biosynthesis. Proteins placed by automatic annotation (unreviewed entries).

Member: phosphoenolpyruvate carboxykinase (GTP) (EC 4.1.1.32). Genes: pckG (CR164_11340, A0A317T3Y1)
  oxaloacetate + GTP = phosphoenolpyruvate + GDP + CO2 [RHEA:10388]
Member: glucose-6-phosphate isomerase (EC 5.3.1.9). Genes: pgi (CR164_01850, A0A317TC28)
  alpha-D-glucose 6-phosphate = beta-D-fructose 6-phosphate [RHEA:11816]
Member: triose-phosphate isomerase (EC 5.3.1.1). Genes: tpiA (CR164_07055, A0A317T763)
  D-glyceraldehyde 3-phosphate = dihydroxyacetone phosphate [RHEA:18585]
